16bestgem Saccharina latissima FEMALE: heme b biosynthesis I (aerobic)
Organism: Saccharina latissima
4 reactions and 15 genes.

1. ferrochelatase
   protoheme + 2 H+ <=> protoporphyrin IX + Fe2+  (cytosol)
   Genes: (S_latissima_F_contig244_7651_1) or (S_latissima_F_contig249_7794_1) or (S_latissima_F_contig1392_2884_1 and S_latissima_F_contig1392_2885_1) or (S_latissima_F_contig539_13120_1)

2. Uroporphyrinogen-III carboxy-lyase
   uroporphyrinogen-III + 4 H+ => coproporphyrinogen III + 4 CO2  (cytosol)
   Genes: (S_latissima_F_contig6_13780_1) or (S_latissima_F_contig6_13783_1) or (S_latissima_F_contig49_12405_1) or (S_latissima_F_contig136_2643_1) or (S_latissima_F_contig49_12404_1)

3. Coproporphyrinogen:oxygen oxidoreductase(decarboxylating)
   coproporphyrinogen III + dioxygen + 2 H+ => protoporphyrinogen IX + 2 CO2 + 2 H2O  (cytosol)
   Genes: (S_latissima_F_contig2366_7413_1 and S_latissima_F_contig2474_7753_1) or (S_latissima_F_contig89_16737_1)

4. Protoporphyrinogen-IX:oxygen oxidoreductase
   protoporphyrinogen IX + 3 dioxygen => protoporphyrin IX + 3 hydrogen peroxide  (cytosol)
   Genes: (S_latissima_F_contig136_2657_1) or (S_latissima_F_contig788_15759_1)